# Synaptic vesicle cycle - Acinonyx jubatus (cheetah)
KEGG pathway aju04721
Organism: Acinonyx jubatus (cheetah) (Eukaryotes > Animals > Mammals > Carnivora)
Projected from a reference pathway through KEGG orthologs, so not all of it need apply to this organism.
Class: Organismal Systems > Nervous system

Interactions and regulation (reference wiring, genes placed by orthology)
  CLTA group (CLTA, CLTB, CLTC, CLTCL1) binds AP2A1 group (AP2A1, AP2A2, AP2B1, AP2M1, AP2S1).
  RAB3A binds RIMS1.
  STXBP1 binds STX1A group (STX1A, STX3, STX1B, STX2).
  STX1A group binds SNAP25.
  VAMP2 binds STX1A group.
  Calcium cation binds SYT1.
  STX1A group binds VAMP2.

Genes
  DNM1 (106966310): dynamin-1 isoform X2 [K01528; EC 3.6.5.5]
  DNM3 (106979840): dynamin-3 [K01528; EC 3.6.5.5]
  ATP6V1H (106974079): V-type H+-transporting ATPase subunit H [K02144]
  ATP6V1A (106977759): V-type proton ATPase catalytic subunit A [K02145; EC 7.1.2.2]
  ATP6V0D1 (106971657): V-type proton ATPase subunit d 1 [K02146]
  ATP6V0D2 (106977246): V-type proton ATPase subunit d 2 [K02146]
  ATP6V1B1 (106967713): V-type proton ATPase subunit B, kidney isoform [K02147]
  ATP6V1B2 (106971859): V-type proton ATPase subunit B, brain isoform [K02147]
  ATP6V1C1 (106980052): V-type H+-transporting ATPase subunit C [K02148]
  ATP6V1C2 (106989243): V-type H+-transporting ATPase subunit C [K02148]
  ATP6V1D (106971551): V-type H+-transporting ATPase subunit D [K02149]
  ATP6V1E1 (106965419): V-type H+-transporting ATPase subunit E [K02150]
  ATP6V1E2 (106977229): V-type H+-transporting ATPase subunit E [K02150]
  ATP6V1F (106973921): V-type H+-transporting ATPase subunit F [K02151]
  106976229: V-type H+-transporting ATPase subunit F [K02151]
  ATP6V1G3 (106974286): V-type H+-transporting ATPase subunit G [K02152]
  ATP6V1G1 (106978571): V-type H+-transporting ATPase subunit G [K02152]
  ATP6V1G2 (106983969): V-type H+-transporting ATPase subunit G [K02152]
  ATP6V0E1 (106975376): V-type proton ATPase subunit e 1 [K02153]
  ATP6V0E2 (106984196): V-type proton ATPase subunit e 2 [K02153]
  ATP6V0A4 (106970427): V-type proton ATPase 116 kDa subunit a 4 isoform X2 [K02154]
  TCIRG1 (106971174): V-type proton ATPase 116 kDa subunit a 3 [K02154]
  ATP6V0A1 (106972610): V-type proton ATPase 116 kDa subunit a 1 isoform X8 [K02154]
  ATP6V0A2 (106978342): V-type proton ATPase 116 kDa subunit a 2 isoform X1 [K02154]
  ATP6V0C (106978719): V-type H+-transporting ATPase 16kDa proteolipid subunit [K02155]
  ATP6V0B (106970226): V-type H+-transporting ATPase 21kDa proteolipid subunit [K03661]
  CACNA1A (106986103): voltage-dependent calcium channel P/Q type alpha-1A [K04344]
  STX1A (106977514): syntaxin-1A isoform X2 [K04560]
  CLTA (106981285): clathrin light chain A isoform X3 [K04644]
  CLTB (106975395): clathrin light chain B isoform X1 [K04645]
  CLTC (106972692): clathrin heavy chain 1 isoform X1 [K04646]
  CLTCL1 (106983628): clathrin heavy chain 2 isoform X1 [K04646]
  CACNA1B (106986735): voltage-dependent calcium channel N type alpha-1B [K04849]
  SLC6A1 (106972379): solute carrier family 6 (neurotransmitter transporter, GABA) member 1 [K05034]
  SLC6A2 (106973283): solute carrier family 6 (neurotransmitter transporter, noradrenalin) member 2 [K05035]
  SLC6A3 (106985115): sodium-dependent dopamine transporter [K05036]
  SLC6A4 (106968707): sodium-dependent serotonin transporter isoform X1 [K05037]
  SLC6A9 (106970172): sodium- and chloride-dependent glycine transporter 1 isoform X1 [K05038]
  SLC6A7 (106985410): solute carrier family 6 (neurotransmitter transporter, L-proline) member 7 [K05040]
  SLC6A11 (106972342): solute carrier family 6 (neurotransmitter transporter, GABA) member 11 [K05044]
  SLC6A12 (106965397): solute carrier family 6 (neurotransmitter transporter, betaine/GABA) member 12 [K05045]
  SLC6A13 (106965398): solute carrier family 6 (neurotransmitter transporter, GABA) member 13 [K05046]
  SLC1A1 (106968167): solute carrier family 1 (neuronal/epithelial high affinity glutamate transporter), member 1 [K05612]
  SLC1A2 (106976935): solute carrier family 1 (glial high affinity glutamate transporter), member 2 [K05613]
  SLC1A3 (106980189): excitatory amino acid transporter 1 [K05614]
  SLC1A6 (106982905): solute carrier family 1 (high affinity glutamate/aspartate transporter), member 6 [K05617]
  NSF (106988844): vesicle-fusing ATPase [K06027; EC 3.6.4.6]
  RAB3A (106969088): ras-related protein Rab-3A isoform X2 [K07882]
  SLC18A1 (106971854): chromaffin granule amine transporter [K08155]
  SLC18A2 (106974109): synaptic vesicular amine transporter [K08155]
  STX3 (106977876): syntaxin-3 isoform X2 [K08486]
  STX1B (106979131): syntaxin-1B [K08486]
  STX2 (106986946): syntaxin-2 isoform X6 [K08486]
  AP2A1 (106983113): AP-2 complex subunit alpha-1 isoform X1 [K11824]
  AP2A2 (106988894): AP-2 complex subunit alpha-2 isoform X3 [K11824]
  AP2B1 (106980428): AP-2 complex subunit beta isoform X1 [K11825]
  AP2M1 (106983803): AP-2 complex subunit mu [K11826]
  AP2S1 (106973572): AP-2 complex subunit sigma isoform X1 [K11827]
  VAMP2 (106972449): vesicle-associated membrane protein 2 [K13504]
  SLC18A3 (106989677): vesicular acetylcholine transporter [K14636]
  SLC32A1 (106974481): solute carrier family 32 (vesicular inhibitory amino acid transporter) [K15015]
  SYT1 (106967399): synaptotagmin-1 isoform X2 [K15290]
  RIMS1 (106980297): regulating synaptic membrane exocytosis protein 1 isoform X1 [K15291]
  STXBP1 (106987095): syntaxin-binding protein 1 isoform X1 [K15292]
  UNC13A (106969159): protein unc-13 homolog A isoform X1 [K15293]
  UNC13B (106981229): protein unc-13 homolog B isoform X9 [K15293]
  UNC13C (106989033): protein unc-13 homolog C isoform X2 [K15293]
  CPLX2 (106975389): complexin-2 [K15294]
  CPLX1 (106981833): complexin-1 [K15294]
  CPLX4 (106978897): complexin-4 [K15295]
  CPLX3 (106979396): complexin-3 [K15295]
  NAPA (106984828): alpha-soluble NSF attachment protein isoform X1 [K15296]
  SNAP25 (106983341): synaptosomal-associated protein 25 isoform X1 [K18211]
  DNM2 (106983916): dynamin-2 isoform X1 [K23484; EC 3.6.5.5]
